L-homocysteine biosynthesis in Drymodes brunneopygia

Class: Amino-acid biosynthesis. Proteins placed by automatic annotation (unreviewed entries).

Sub-pathway: L-homocysteine from S-adenosyl-L-homocysteine
Step 1 of 1: adenosylhomocysteinase (EC 3.13.2.1). Genes: Ahcyb (DRYBRU_R01176, A0A7L3KD25)
  S-adenosyl-L-homocysteine + H2O = L-homocysteine + adenosine [RHEA:21708]
